Glycogen biosynthesis in Dryobates pubescens

Class: Glycan biosynthesis. Proteins placed by automatic annotation (unreviewed entries).

Member: glycogen(starch) synthase (EC 2.4.1.11). Genes: N307_10649 (A0A093GIS8)
  [(1->4)-alpha-D-glucosyl](n) + UDP-alpha-D-glucose = [(1->4)-alpha-D-glucosyl](n+1) + UDP + H(+) [RHEA:18549]
Member: UTP--glucose-1-phosphate uridylyltransferase (EC 2.7.7.9). Genes: N307_07896 (A0A093FV09)
  alpha-D-glucose 1-phosphate + UTP + H(+) = UDP-alpha-D-glucose + diphosphate [RHEA:19889]
